A KEGG organism pathway
Organism: Parabacteroides johnsonii (Prokaryotes > Bacteria > Bacteroidota > Parabacteroides)
Derived from the reference map by orthology, which does not show that the pathway is active here.

Reactions
* L-Tyrosine => L-Tyrosyl-tRNA(Tyr). ATP + L-Tyrosine + tRNA(Tyr) <=> AMP + Diphosphate + L-Tyrosyl-tRNA(Tyr) (R02918, EC 6.1.1.1). Catalysed by tyrosyl-tRNA synthetase: tyrS (LK449_16915).
* L-Alanine => L-Alanyl-tRNA. ATP + L-Alanine + tRNA(Ala) <=> AMP + Diphosphate + L-Alanyl-tRNA (R03038, EC 6.1.1.7). Catalysed by alanyl-tRNA synthetase: alaS (LK449_14660).
* L-Arginine => L-Arginyl-tRNA(Arg). ATP + L-Arginine + tRNA(Arg) <=> AMP + Diphosphate + L-Arginyl-tRNA(Arg) (R03646, EC 6.1.1.19). Catalysed by arginyl-tRNA synthetase: argS (LK449_00055), argS (LK449_19335).
* L-Asparagine => L-Asparaginyl-tRNA(Asn). ATP + L-Asparagine + tRNA(Asn) <=> AMP + Diphosphate + L-Asparaginyl-tRNA(Asn) (R03648, EC 6.1.1.22). Catalysed by asparaginyl-tRNA synthetase: asnS (LK449_00535).
* L-Cysteine => L-Cysteinyl-tRNA(Cys). ATP + L-Cysteine + tRNA(Cys) <=> AMP + Diphosphate + L-Cysteinyl-tRNA(Cys) (R03650, EC 6.1.1.16). Catalysed by cysteinyl-tRNA synthetase: cysS (LK449_16145).
* L-Glutamine => Glutaminyl-tRNA. ATP + L-Glutamine + tRNA(Gln) <=> AMP + Diphosphate + Glutaminyl-tRNA (R03652, EC 6.1.1.18). Catalysed by glutaminyl-tRNA synthetase: LK449_05245.
* Glycine => Glycyl-tRNA(Gly). ATP + Glycine + tRNA(Gly) <=> AMP + Diphosphate + Glycyl-tRNA(Gly) (R03654, EC 6.1.1.14). Catalysed by glycyl-tRNA synthetase: LK449_16770.
* L-Histidine => L-Histidyl-tRNA(His). ATP + L-Histidine + tRNA(His) <=> AMP + Diphosphate + L-Histidyl-tRNA(His) (R03655, EC 6.1.1.21). Catalysed by histidyl-tRNA synthetase: hisS (LK449_12785).
* L-Isoleucine => L-Isoleucyl-tRNA(Ile). ATP + L-Isoleucine + tRNA(Ile) <=> AMP + Diphosphate + L-Isoleucyl-tRNA(Ile) (R03656, EC 6.1.1.5). Catalysed by isoleucyl-tRNA synthetase: ileS (LK449_11405).
* L-Leucine => L-Leucyl-tRNA. ATP + L-Leucine + tRNA(Leu) <=> AMP + Diphosphate + L-Leucyl-tRNA (R03657, EC 6.1.1.4). Catalysed by leucyl-tRNA synthetase: leuS (LK449_16630).
* L-Lysine => L-Lysyl-tRNA. ATP + L-Lysine + tRNA(Lys) <=> AMP + Diphosphate + L-Lysyl-tRNA (R03658, EC 6.1.1.6). Catalysed by lysyl-tRNA synthetase, class II: lysS (LK449_09945).
* L-Methionine => L-Methionyl-tRNA. ATP + L-Methionine + tRNA(Met) <=> AMP + Diphosphate + L-Methionyl-tRNA (R03659, EC 6.1.1.10). Catalysed by methionyl-tRNA synthetase: metG (LK449_17455).
* L-Methionyl-tRNA + 10-Formyltetrahydrofolate <=> Tetrahydrofolate + N-Formylmethionyl-tRNA (R03940, EC 2.1.2.9). Catalysed by methionyl-tRNA formyltransferase: fmt (LK449_08485).
* L-Phenylalanine => L-Phenylalanyl-tRNA(Phe). ATP + L-Phenylalanine + tRNA(Phe) <=> AMP + Diphosphate + L-Phenylalanyl-tRNA(Phe) (R03660, EC 6.1.1.20). Catalysed by phenylalanyl-tRNA synthetase alpha chain: pheS (LK449_09605); phenylalanyl-tRNA synthetase beta chain: pheT (LK449_09690).
* L-Proline => L-Prolyl-tRNA(Pro). ATP + L-Proline + tRNA(Pro) <=> AMP + Diphosphate + L-Prolyl-tRNA(Pro) (R03661, EC 6.1.1.15). Catalysed by prolyl-tRNA synthetase: proS (LK449_05370).
* L-Serine => L-Seryl-tRNA(Ser). ATP + L-Serine + tRNA(Ser) <=> AMP + Diphosphate + L-Seryl-tRNA(Ser) (R03662, EC 6.1.1.11). Catalysed by seryl-tRNA synthetase: serS (LK449_10500).
* L-Threonine => L-Threonyl-tRNA(Thr). ATP + L-Threonine + tRNA(Thr) <=> AMP + Diphosphate + L-Threonyl-tRNA(Thr) (R03663, EC 6.1.1.3). Catalysed by threonyl-tRNA synthetase: thrS (LK449_04245).
* L-Tryptophan => L-Tryptophanyl-tRNA(Trp). ATP + L-Tryptophan + tRNA(Trp) <=> AMP + Diphosphate + L-Tryptophanyl-tRNA(Trp) (R03664, EC 6.1.1.2). Catalysed by tryptophanyl-tRNA synthetase: trpS (LK449_18610).
* L-Valine => L-Valyl-tRNA(Val). ATP + L-Valine + tRNA(Val) <=> AMP + Diphosphate + L-Valyl-tRNA(Val) (R03665, EC 6.1.1.9). Catalysed by valyl-tRNA synthetase: LK449_12700.
* L-Aspartate => L-Aspartyl-tRNA(Asp). tRNA(Asp) + L-Aspartate + ATP <=> L-Aspartyl-tRNA(Asp) + Diphosphate + AMP (R05577, EC 6.1.1.12). Catalysed by aspartyl-tRNA synthetase: aspS (LK449_04275).
* L-Glutamate => L-Glutamyl-tRNA(Glu). tRNA(Glu) + L-Glutamate + ATP <=> L-Glutamyl-tRNA(Glu) + Diphosphate + AMP (R05578, EC 6.1.1.17). Catalysed by glutamyl-tRNA synthetase: gltX (LK449_12855).
* L-Serine => L-Seryl-tRNA(Sec). ATP + L-Serine + tRNA(Sec) <=> AMP + Diphosphate + L-Seryl-tRNA(Sec) (R08218, EC 6.1.1.11). Catalysed by seryl-tRNA synthetase: serS.

Other genes on the map
* LK449_03700: tRNA-Ala [K14218]
* LK449_03995: tRNA-Ala [K14218]
* LK449_11970: tRNA-Ala [K14218]
* LK449_12045: tRNA-Ala [K14218]
* LK449_13045: tRNA-Ala [K14218]
* LK449_14305: tRNA-Ala [K14218]
* LK449_17940: tRNA-Ala [K14218]
* LK449_00500: tRNA-Arg [K14219]
* LK449_07625: tRNA-Arg [K14219]
* LK449_07630: tRNA-Arg [K14219]
* LK449_07635: tRNA-Arg [K14219]
* LK449_11370: tRNA-Arg [K14219]
* LK449_19195: tRNA-Arg [K14219]
* LK449_00140: tRNA-Asn [K14220]
* LK449_00145: tRNA-Asn [K14220]
* LK449_00150: tRNA-Asn [K14220]
* LK449_08370: tRNA-Asp [K14221]
* LK449_11675: tRNA-Asp [K14221]
* LK449_11680: tRNA-Asp [K14221]
* LK449_04695: tRNA-Cys [K14222]
* LK449_04700: tRNA-Cys [K14222]
* LK449_10100: tRNA-Gln [K14223]
* LK449_10105: tRNA-Gln [K14223]
* LK449_12935: tRNA-Glu [K14224]
* LK449_19170: tRNA-Glu [K14224]
* LK449_19180: tRNA-Glu [K14224]
* LK449_00360: tRNA-Gly [K14225]
* LK449_00370: tRNA-Gly [K14225]
* LK449_00860: tRNA-Gly [K14225]
* LK449_03455: tRNA-Gly [K14225]
* LK449_09515: tRNA-Gly [K14225]
* LK449_11120: tRNA-Gly [K14225]
* LK449_03650: tRNA-His [K14226]
* LK449_03695: tRNA-Ile [K14227]
* LK449_03990: tRNA-Ile [K14227]
* LK449_12050: tRNA-Ile [K14227]
* LK449_13050: tRNA-Ile [K14227]
* LK449_14310: tRNA-Ile [K14227]
* LK449_17935: tRNA-Ile [K14227]
* LK449_00365: tRNA-Leu [K14228]
* LK449_09505: tRNA-Leu [K14228]
* LK449_09510: tRNA-Leu [K14228]
* LK449_12770: tRNA-Leu [K14228]
* LK449_15300: tRNA-Leu [K14228]
* LK449_17055: tRNA-Leu [K14228]
* LK449_06850: tRNA-Lys [K14229]
* LK449_08885: tRNA-Lys [K14229]
* LK449_17520: tRNA-Lys [K14229]
* LK449_10620: tRNA-Met [K14230]
* LK449_10635: tRNA-Met [K14230]
* LK449_17890: tRNA-Ile [K14230]
* LK449_18885: tRNA-Met [K14230]
* LK449_01265: tRNA-Phe [K14231]
* LK449_13575: tRNA-Phe [K14231]
* LK449_01260: tRNA-Pro [K14232]
* LK449_07410: tRNA-Pro [K14232]
* LK449_14650: tRNA-Pro [K14232]
* LK449_00570: tRNA-Ser [K14233]
* LK449_03655: tRNA-Ser [K14233]
* LK449_05425: tRNA-Ser [K14233]
* LK449_05500: tRNA-Ser [K14233]
* LK449_08930: tRNA-Ser [K14233]
* LK449_09795: tRNA-Ser [K14233]
* LK449_00850: tRNA-Thr [K14234]
* LK449_00865: tRNA-Thr [K14234]
* LK449_08360: tRNA-Thr [K14234]
* LK449_09400: tRNA-Thr [K14234]
* LK449_12195: tRNA-Thr [K14234]
* LK449_12680: tRNA-Thr [K14234]
* LK449_00875: tRNA-Trp [K14235]
* LK449_11805: tRNA-Trp [K14235]
* LK449_00855: tRNA-Tyr [K14236]
* LK449_03460: tRNA-Tyr [K14236]
* LK449_08365: tRNA-Tyr [K14236]
* LK449_00510: tRNA-Val [K14237]
* LK449_00515: tRNA-Val [K14237]
* LK449_00520: tRNA-Val [K14237]
* LK449_14260: tRNA-Val [K14237]

This pathway is Aminoacyl-tRNA biosynthesis - Parabacteroides johnsonii.
KEGG pathway pjo00970
Class: Genetic Information Processing > Translation
